Methane metabolism - Caballeronia sp. SBC2
KEGG pathway caba00680
Organism: Caballeronia sp. SBC2 (Prokaryotes > Bacteria > Betaproteobacteria > Caballeronia)
The steps and any description are KEGG's general ones. This genome's genes are matched to them by orthology.
Class: Metabolism > Energy metabolism

Methane is metabolized principally by methanotrophs and methanogens in the global carbon cycle. Methanotrophs consume methane as the only source of carbon, while methanogens produce methane as a metabolic byproduct. Methylotrophs, which are microorganisms that can obtain energy for growth by oxidizing one-carbon compounds, such as methanol and methane, are situated between methanotrophs and methanogens. Methanogens can obtain energy for growth by converting a limited number of substrates to methane under anaerobic conditions. Three types of methanogenic pathways are known: CO2 to methane, methanol to methane, and acetate to methane. Methanogens use 2-mercaptoethanesulfonate (CoM; coenzyme M) as the terminal methyl carrier in methanogenesis and have four enzymes for CoM biosynthesis. Coenzyme B-Coenzyme M heterodisulfide reductase (Hdr), requiring for the final reaction steps of methanogenic pathway, is divided into two types: cytoplasmic HdrABC in most methanogens and membrane-bound HdrED in Methanosarcina species. In methanotrophs and methyltrophs methane is oxidized to form formaldehyde, which is at the diverging point for further oxidation to CO2 for energy source and assimilation for biosynthesis. There are three pathways that convert formaldehyde to C2 or C3 compounds: serine pathway, ribulose monophosphate pathway, and xylulose monophosphate pathway. The first two pathways are found in prokaryotes and the third is found in yeast. As a special case of methylotrophs, various amines can be used as carbon sources in trimethylamine metabolism.

Serine biosynthesis, glycerate-3P => serine (module M00020, complete in this genome):
1. 3-Phospho-D-glycerate => 3-Phosphonooxypyruvate. 3-Phospho-D-glycerate + NAD+ <=> 3-Phosphonooxypyruvate + NADH + H+ (R01513, EC 1.1.1.95). Catalysed by D-3-phosphoglycerate dehydrogenase / 2-oxoglutarate reductase: ghrB_1 (SBC2_00380), serA (SBC2_70990).
2. 3-Phosphonooxypyruvate => O-Phospho-L-serine. O-Phospho-L-serine + 2-Oxoglutarate <=> 3-Phosphonooxypyruvate + L-Glutamate (R04173, EC 2.6.1.52). Catalysed by phosphoserine aminotransferase: serC_1 (SBC2_26890), serC_2 (SBC2_29460).
3. O-Phospho-L-serine => L-Serine. O-Phospho-L-serine + H2O <=> L-Serine + Orthophosphate (R00582, EC 3.1.3.3). Catalysed by phosphoserine phosphatase: SBC2_20630.

Formaldehyde assimilation, serine pathway (module M00346, partly present):
1. Glycine => L-Serine. 5,10-Methylenetetrahydrofolate + Glycine + H2O <=> Tetrahydrofolate + L-Serine (R00945, EC 2.1.2.1). Catalysed by glycine hydroxymethyltransferase: glyA_1 (SBC2_29960), glyA_2 (SBC2_54600), glyA2 (SBC2_55220).
2. L-Serine => Hydroxypyruvate. L-Serine + Glyoxylate <=> Hydroxypyruvate + Glycine (R00588, EC 2.6.1.45). Catalysed by alanine-glyoxylate transaminase / serine-glyoxylate transaminase / serine-pyruvate transaminase: sgaA_1 (SBC2_42160), sgaA_2 (SBC2_69730).
3. Hydroxypyruvate => D-Glycerate. Reaction R01388. No gene is listed for this step.
4. D-Glycerate => 2-Phospho-D-glycerate. Reaction R08572. No gene is listed for this step.
5. 2-Phospho-D-glycerate <=> Phosphoenolpyruvate. 2-Phospho-D-glycerate <=> Phosphoenolpyruvate + H2O (R00658, EC 4.2.1.11). Catalysed by enolase 1/2/3: eno (SBC2_13490).
6. Phosphoenolpyruvate => Oxaloacetate. Orthophosphate + Oxaloacetate <=> H2O + Phosphoenolpyruvate + CO2 (R00345, EC 4.1.1.31). Catalysed by phosphoenolpyruvate carboxylase: ppc (SBC2_08480).
7. Oxaloacetate => (S)-Malate. (S)-Malate + NAD+ <=> Oxaloacetate + NADH + H+ (R00342, EC 1.1.1.37). Catalysed by malate dehydrogenase: mdh (SBC2_55680).
8. (S)-Malate => L-Malyl-CoA. Reaction R01256. No gene is listed for this step.
9. L-Malyl-CoA => Glyoxylate. Reaction R00473. No gene is listed for this step.
10. Glyoxylate => Glycine. Reaction R00588 (sgaA_1, sgaA_2), as in step 2 of module M00346.

Further reactions:
  Acetate <=> Acetyl phosphate. ATP + Acetate <=> ADP + Acetyl phosphate (R00315, EC 2.7.2.1). Catalysed by acetate kinase: ackA_1 (SBC2_66330), ackA_2 (SBC2_80660).
  Acetyl phosphate <=> Acetyl-CoA. Acetyl-CoA + Orthophosphate <=> CoA + Acetyl phosphate (R00230, EC 2.3.1.8). Catalysed by phosphate acetyltransferase: eutD (SBC2_17360); phosphate acetyltransferase: pta (SBC2_35130).
  Acetate <=> Acetyl-CoA. ATP + Acetate + CoA <=> AMP + Diphosphate + Acetyl-CoA (R00235, EC 6.2.1.1). Catalysed by acetyl-CoA synthetase: acs_2 (SBC2_23610), acsA_2 (SBC2_35460), acs_3 (SBC2_36660), acsA_3 (SBC2_70350), acsA_4 (SBC2_72050).
  (2R)-3-Sulfolactate => 3-Sulfopyruvate. (2R)-3-Sulfolactate + NAD+ <=> 3-Sulfopyruvate + NADH + H+ (R07136, EC 1.1.1.37). Catalysed by malate dehydrogenase: mdh.
  Glycerone phosphate <=> D-Fructose 1,6-bisphosphate. D-Fructose 1,6-bisphosphate <=> Glycerone phosphate + D-Glyceraldehyde 3-phosphate (R01068, EC 4.1.2.13). Catalysed by fructose-bisphosphate aldolase, class I: fda (SBC2_69490).
  D-Fructose 1,6-bisphosphate => D-Fructose 6-phosphate. D-Fructose 1,6-bisphosphate + H2O <=> D-Fructose 6-phosphate + Orthophosphate (R00762, EC 3.1.3.11). Catalysed by fructose-1,6-bisphosphatase I: fbp_1 (SBC2_10600).
  L-Serine => 5,10-Methylenetetrahydromethanopterin. L-Serine + 5,6,7,8-Tetrahydromethanopterin <=> 5,10-Methylenetetrahydromethanopterin + Glycine + H2O (R09099, EC 2.1.2.1). Catalysed by glycine hydroxymethyltransferase: glyA_1, glyA_2, glyA2.
  2-Phospho-D-glycerate <=> 3-Phospho-D-glycerate (R01518, EC 5.4.2.11). Catalysed by 2,3-bisphosphoglycerate-dependent phosphoglycerate mutase: gpmA_1 (SBC2_02760); 2,3-bisphosphoglycerate-dependent phosphoglycerate mutase: pspB (SBC2_04200).
  Formate => CO2. Formate + NAD+ <=> H+ + CO2 + NADH (R00519, EC 1.17.1.9). Catalysed by formate dehydrogenase major subunit: SBC2_27010, fdoG_1 (SBC2_61240), fdoG_2 (SBC2_61250), fdoG_3 (SBC2_76430), fdoG_4 (SBC2_76440); formate dehydrogenase iron-sulfur subunit: SBC2_27000, fdoH_1 (SBC2_61260), fdoH_2 (SBC2_76420); formate dehydrogenase subunit delta: SBC2_27020; formate dehydrogenase subunit gamma: SBC2_26990, fdoI (SBC2_61270).
  Pyruvate => Phosphoenolpyruvate. ATP + Pyruvate + H2O <=> AMP + Phosphoenolpyruvate + Orthophosphate (R00199, EC 2.7.9.2). Catalysed by pyruvate, water dikinase: ppsA (SBC2_14680).
  Formaldehyde => Formate. Formaldehyde + NAD+ + H2O <=> Formate + NADH + H+ (R00604, EC 1.2.1.46). Catalysed by glutathione-independent formaldehyde dehydrogenase: fdhA_1 (SBC2_55200), fdhA_2 (SBC2_76510).
  S-(Hydroxymethyl)glutathione => S-Formylglutathione. S-(Hydroxymethyl)glutathione + NAD+ <=> S-Formylglutathione + NADH + H+ (R06983, EC 1.1.1.284). Catalysed by S-(hydroxymethyl)glutathione dehydrogenase / alcohol dehydrogenase: flhA_1 (SBC2_06730).
  S-Formylglutathione => Formate. S-Formylglutathione + H2O <=> Formate + Glutathione (R00527, EC 3.1.2.12). Catalysed by S-formylglutathione hydrolase: SBC2_06740.
  5,6,7,8-Tetrahydromethanopterin + Formaldehyde => 5,10-Methylenetetrahydromethanopterin. 5,6,7,8-Tetrahydromethanopterin + Formaldehyde <=> 5,10-Methylenetetrahydromethanopterin + H2O (R08058, EC 4.2.1.147). Catalysed by 5,6,7,8-tetrahydromethanopterin hydro-lyase: fae (SBC2_54700).

Modules complete in this genome:
  Serine biosynthesis, glycerate-3P => serine (M00020)
